Organism: Rouxiella aceris. Proteins placed by automatic annotation (unreviewed entries).

Member: glucuronate isomerase (EC 5.3.1.12). Genes: uxaC (GW590_17455, A0A848MP56)
  D-glucuronate = D-fructuronate [RHEA:13049]
  aldehydo-D-galacturonate = keto-D-tagaturonate [RHEA:27702]
Member: mannonate dehydratase (EC 4.2.1.8). Genes: uxuA (GW590_01900, A0A848MC07), uxuA (GW590_14985, A0A848MLQ2)
  D-mannonate = 2-dehydro-3-deoxy-D-gluconate + H2O [RHEA:20097]

Pathway: pentose and glucuronate interconversion (carbohydrate metabolism) in Rouxiella aceris.
